# Butanoate metabolism - Actinomycetospora sp. NBC_00405
KEGG pathway acty00650
Organism: Actinomycetospora sp. NBC_00405 (Prokaryotes > Bacteria > Actinomycetota > Actinomycetospora)
The steps and any description are KEGG's general ones. This genome's genes are matched to them by orthology.
Class: Metabolism > Carbohydrate metabolism

## GABA (gamma-Aminobutyrate) shunt (module M00027, partly present)
(1) L-Glutamate => 4-Aminobutanoate. L-Glutamate <=> 4-Aminobutanoate + CO2 (R00261, EC 4.1.1.15). Catalysed by glutamate decarboxylase: OG774_09145.
(2) 4-Aminobutanoate <=> Succinate semialdehyde. Reaction R01648 or R10178. No gene is listed for this step.
(3) Succinate semialdehyde => Succinate. Succinate semialdehyde + NAD+ + H2O <=> Succinate + NADH + H+ (R00713, EC 1.2.1.16). Catalysed by succinate-semialdehyde dehydrogenase / glutarate-semialdehyde dehydrogenase: OG774_03355, OG774_05350. Alternatively: Succinate semialdehyde + NADP+ + H2O <=> Succinate + NADPH + H+ (R00714, EC 1.2.1.16, 1.2.1.79). Catalysed by succinate-semialdehyde dehydrogenase / glutarate-semialdehyde dehydrogenase: OG774_03355, OG774_05350.

## Ketone body biosynthesis, acetyl-CoA => acetoacetate/3-hydroxybutyrate/acetone (module M00088, partly present)
(1) Acetyl-CoA <=> Acetoacetyl-CoA. 2 Acetyl-CoA <=> CoA + Acetoacetyl-CoA (R00238, EC 2.3.1.9). Catalysed by acetyl-CoA C-acetyltransferase: OG774_13285, OG774_14875, OG774_16350, OG774_16495, OG774_24310, OG774_26715.
(2) Acetoacetyl-CoA + Acetyl-CoA => (S)-3-Hydroxy-3-methylglutaryl-CoA. Reaction R01978. No gene is listed for this step.
(3) (S)-3-Hydroxy-3-methylglutaryl-CoA => Acetoacetate + Acetyl-CoA. (S)-3-Hydroxy-3-methylglutaryl-CoA <=> Acetyl-CoA + Acetoacetate (R01360, EC 4.1.3.4). Catalysed by hydroxymethylglutaryl-CoA lyase: OG774_17750.
(4) Acetoacetate <=> (R)-3-Hydroxybutanoate. (R)-3-Hydroxybutanoate + NAD+ <=> Acetoacetate + NADH + H+ (R01361, EC 1.1.1.30). Catalysed by 3-hydroxybutyrate dehydrogenase: OG774_04640.
(5) From the product of step 3: Acetoacetate => Acetone. Reaction R01366. No gene is listed for this step.

## Further reactions
* Acetoacetate <=> Acetoacetyl-CoA. Succinyl-CoA + Acetoacetate <=> Succinate + Acetoacetyl-CoA (R00410, EC 2.8.3.5). Catalysed by 3-oxoacid CoA-transferase subunit A: OG774_17415; 3-oxoacid CoA-transferase subunit B: OG774_17420.
* Acetoacetate => Acetoacetyl-CoA. ATP + Acetoacetate + CoA <=> AMP + Diphosphate + Acetoacetyl-CoA (R01357, EC 6.2.1.16). Catalysed by acetoacetyl-CoA synthetase: OG774_06225, OG774_07440, OG774_17430.
* Propan-2-ol <=> Acetone. Propan-2-ol + NAD+ <=> Acetone + NADH + H+ (R10703, EC 1.1.1.-). Catalysed by alcohol dehydrogenase: OG774_20245.
* Acetone => Methyl acetate. Acetone + NADPH + H+ + Oxygen <=> Methyl acetate + NADP+ + H2O (R10704, EC 1.14.13.226). Catalysed by acetone monooxygenase (methyl acetate-forming): OG774_13790.
* Methyl acetate => Methanol. Methyl acetate + H2O <=> Acetate + Methanol (R10705, EC 3.1.1.114). Catalysed by methyl acetate hydrolase: OG774_18235.
* Succinate <=> Fumarate. Quinone + Succinate <=> Hydroquinone + Fumarate (R02164, EC 1.3.5.1). Catalysed by succinate dehydrogenase flavoprotein subunit: OG774_09940, OG774_10205; succinate dehydrogenase iron-sulfur subunit: OG774_09935, OG774_10200.
* Pyruvate => (S)-2-Acetolactate. (S)-2-Acetolactate + CO2 <=> 2 Pyruvate (R00226, EC 2.2.1.6). Catalysed by acetolactate synthase I/II/III large subunit: OG774_11205, OG774_27925, OG774_28165, OG774_28680; acetolactate synthase I/III small subunit: ilvN (OG774_11200).
* (R)-Acetoin <=> (R,R)-Butane-2,3-diol. (R,R)-Butane-2,3-diol + NAD+ <=> (R)-Acetoin + NADH + H+ (R02946, EC 1.1.1.4). Catalysed by (R,R)-butanediol dehydrogenase / meso-butanediol dehydrogenase / diacetyl reductase: OG774_06505; meso-butanediol dehydrogenase / (S,S)-butanediol dehydrogenase / diacetyl reductase: OG774_06500.
* Diacetyl => (R)-Acetoin. (R)-Acetoin + NAD+ <=> Diacetyl + NADH + H+ (R02855, EC 1.1.1.303). Catalysed by (R,R)-butanediol dehydrogenase / meso-butanediol dehydrogenase / diacetyl reductase: OG774_06505; meso-butanediol dehydrogenase / (S,S)-butanediol dehydrogenase / diacetyl reductase: OG774_06500.
* Diacetyl => (S)-Acetoin. Diacetyl + NADH + H+ <=> (S)-Acetoin + NAD+ (R09078, EC 1.1.1.304). Catalysed by meso-butanediol dehydrogenase / (S,S)-butanediol dehydrogenase / diacetyl reductase: OG774_06500; meso-butanediol dehydrogenase / (S,S)-butanediol dehydrogenase / diacetyl reductase: OG774_27945.
* (S)-Acetoin <=> (S,S)-Butane-2,3-diol. (S,S)-Butane-2,3-diol + NAD+ <=> (S)-Acetoin + NADH + H+ (R03707, EC 1.1.1.76). Catalysed by meso-butanediol dehydrogenase / (S,S)-butanediol dehydrogenase / diacetyl reductase: OG774_06500; meso-butanediol dehydrogenase / (S,S)-butanediol dehydrogenase / diacetyl reductase: OG774_27945.
* Pyruvate => Acetyl-CoA. 2 Reduced ferredoxin + Acetyl-CoA + CO2 + 2 H+ <=> 2 Oxidized ferredoxin + Pyruvate + CoA (R01196, EC 1.2.7.11). Catalysed by 2-oxoglutarate/2-oxoacid ferredoxin oxidoreductase subunit alpha: OG774_24185; 2-oxoglutarate/2-oxoacid ferredoxin oxidoreductase subunit beta: OG774_24180.
* Butanal => Butanoyl-CoA. Butanal + CoA + NAD+ <=> Butanoyl-CoA + NADH + H+ (R01172, EC 1.2.1.10). Catalysed by acetaldehyde dehydrogenase: OG774_07870.
* Crotonoyl-CoA <=> (S)-3-Hydroxybutanoyl-CoA. (S)-3-Hydroxybutanoyl-CoA <=> Crotonoyl-CoA + H2O (R03026, EC 4.2.1.17). Catalysed by enoyl-CoA hydratase: OG774_11580, OG774_24190; 3-hydroxyacyl-CoA dehydrogenase / enoyl-CoA hydratase / 3-hydroxybutyryl-CoA epimerase: OG774_24305.
* (S)-3-Hydroxybutanoyl-CoA <=> Acetoacetyl-CoA. (S)-3-Hydroxybutanoyl-CoA + NAD+ <=> Acetoacetyl-CoA + NADH + H+ (R01975, EC 1.1.1.35). Catalysed by 3-hydroxyacyl-CoA dehydrogenase / enoyl-CoA hydratase / 3-hydroxybutyryl-CoA epimerase: OG774_24305.
* (S)-3-Hydroxybutanoyl-CoA <=> Acetoacetyl-CoA. (S)-3-Hydroxybutanoyl-CoA + NADP+ <=> Acetoacetyl-CoA + NADPH + H+ (R01976, EC 1.1.1.157). Catalysed by 3-hydroxybutyryl-CoA dehydrogenase: OG774_08165, OG774_11705.
* (S)-3-Hydroxybutanoyl-CoA <=> (R)-3-Hydroxybutanoyl-CoA (R03276, EC 5.1.2.3). Catalysed by 3-hydroxyacyl-CoA dehydrogenase / enoyl-CoA hydratase / 3-hydroxybutyryl-CoA epimerase: OG774_24305.
* Crotonoyl-CoA => Butanoyl-CoA. Butanoyl-CoA + NADP+ <=> Crotonoyl-CoA + NADPH + H+ (R09738, EC 1.3.1.86). Catalysed by crotonyl-CoA reductase: ccrA (OG774_11685).
* (R)-3-Hydroxybutanoyl-CoA <=> Poly-beta-hydroxybutyrate. n (R)-3-Hydroxybutanoyl-CoA <=> Poly-beta-hydroxybutyrate + n CoA (R04254, EC 2.3.1.304). Catalysed by poly[(R)-3-hydroxyalkanoate] polymerase subunit PhaC: OG774_02775, OG774_19840, OG774_24295.
* Maleic acid <=> Fumarate (R01087, EC 5.2.1.1). Catalysed by maleate isomerase: OG774_13250, OG774_13865.
* meso-2,3-Butanediol <=> (S)-Acetoin. meso-2,3-Butanediol + NAD+ <=> (S)-Acetoin + NADH + H+ (R10504, EC 1.1.1.-). Catalysed by (R,R)-butanediol dehydrogenase / meso-butanediol dehydrogenase / diacetyl reductase: OG774_06505.
* meso-2,3-Butanediol <=> (R)-Acetoin. meso-2,3-Butanediol + NAD+ <=> (R)-Acetoin + NADH + H+ (R10505, EC 1.1.1.-). Catalysed by meso-butanediol dehydrogenase / (S,S)-butanediol dehydrogenase / diacetyl reductase: OG774_06500; meso-butanediol dehydrogenase / (S,S)-butanediol dehydrogenase / diacetyl reductase: OG774_27945.
* Propane => Propan-2-ol. Propane + NADH + H+ + Oxygen <=> Propan-2-ol + NAD+ + H2O (R10702, EC 1.14.13.227). Catalysed by propane 2-monooxygenase large subunit: OG774_23125; propane 2-monooxygenase small subunit: OG774_23135; propane monooxygenase coupling protein: OG774_23140.
